Molybdopterin biosynthesis in Pyrobaculum islandicum DSM 4184

Class: Cofactor biosynthesis. Proteins placed by automatic annotation (unreviewed entries).

Member: molybdopterin molybdotransferase (EC 2.10.1.1). Genes: Pisl_0991 (A1RT84), Pisl_0992 (A1RT85)
  adenylyl-molybdopterin + molybdate = Mo-molybdopterin + AMP + H(+) [RHEA:35047]
Member: GTP 3',8-cyclase (EC 4.1.99.22). Genes: moaA (Pisl_1101, A1RTJ0)
  GTP + AH2 + S-adenosyl-L-methionine = (8S)-3',8-cyclo-7,8-dihydroguanosine 5'-triphosphate + 5'-deoxyadenosine + L-methionine + A + H(+) [RHEA:49576]
Other members. Genes: Pisl_1091 (A1RTI1)
